Regulon: CDF3 targets
Species: Arabidopsis thaliana
Database: PlantRegMap
Transcription factor gene: AT3G47500

Targets with a motif in open or footprinted chromatin (1193):
A/N-InvA, A/N-InvD, AAP3, ABCB15, ABCB27, ABCB28, ABCB6, ABCG25, ABCI10, ABCI20, ACBP2, ACBP3, ACHT5, ACS10, ACT12, ADCL, ADR1-L1, AGD1, AGG3, AGL16, AGL65, AGP3, AGP9, AGT3, AIL7,
AIR3, AL6, ALDH10A8, ALDH2B7, ALDH3H1, ALG3, ALIS1, ALMT9, alpha-ADR, ALY2, AOS, APT3, ARF17, ARF4, ARI13, ARK2, AS1, ASD1, AT-HSFB2B, AT-P4H-1, AT1G01150, AT1G01810, AT1G02070, AT1G02260, AT1G02620,
AT1G02890, AT1G03260, AT1G03270, AT1G04650, AT1G04990, AT1G05140, AT1G06420, AT1G06650, AT1G06840, AT1G06900, AT1G07128, AT1G07210, AT1G07220, AT1G07990, AT1G08040, AT1G08110, AT1G08170, AT1G08400, AT1G08410, AT1G08710, AT1G09060, AT1G09440, AT1G09645, AT1G09660, AT1G10120,
AT1G10220, AT1G10280, AT1G10730, AT1G11020, AT1G11950, AT1G11960, AT1G11970, AT1G12120, AT1G12775, AT1G13195, AT1G13820, AT1G13880, AT1G14460, AT1G14650, AT1G14990, AT1G15030, AT1G15400, AT1G15760, AT1G16170, AT1G16180, AT1G17330, AT1G17340, AT1G18415, AT1G18440, AT1G18745,
AT1G20170, AT1G20180, AT1G20370, AT1G20380, AT1G20500, AT1G20800, AT1G20810, AT1G21350, AT1G22520, AT1G22980, AT1G24210, AT1G26800, AT1G26850, AT1G27150, AT1G27520, AT1G28190, AT1G29160, AT1G29240, AT1G29290, AT1G29357, AT1G30320, AT1G30660, AT1G30740, AT1G31772, AT1G32160,
AT1G33470, AT1G33700, AT1G33970, AT1G35255, AT1G35490, AT1G45010, AT1G47970, AT1G48040, AT1G48100, AT1G48170, AT1G49170, AT1G49790, AT1G49840, AT1G49850, AT1G50570, AT1G50930, AT1G51350, AT1G51570, AT1G52000, AT1G52300, AT1G52370, AT1G53380, AT1G54460, AT1G54730, AT1G55475,
AT1G55750, AT1G56050, AT1G56230, AT1G58400, AT1G58590, AT1G59710, AT1G60610, AT1G60890, AT1G62030, AT1G62870, AT1G63300, AT1G63580, AT1G64300, AT1G64355, AT1G65010, AT1G67050, AT1G67310, AT1G67460, AT1G67470, AT1G67530, AT1G68220, AT1G68340, AT1G68430, AT1G68552, AT1G68660,
AT1G69250, AT1G69360, AT1G69790, AT1G69910, AT1G70250, AT1G70590, AT1G70740, AT1G70810, AT1G71110, AT1G71410, AT1G71530, AT1G72160, AT1G72170, AT1G73200, AT1G73400, AT1G73770, AT1G74800, AT1G74860, AT1G75060, AT1G75200, AT1G75210, AT1G75388, AT1G75860, AT1G75870, AT1G76660,
AT1G76830, AT1G76880, AT1G77060, AT1G77190, AT1G77580, AT1G77680, AT1G77770, AT1G77890, AT1G78480, AT1G78790, AT1G78800, AT1G78865, AT1G78880, AT1G78882, AT1G79080, AT1G79640, AT1G79980, AT1G79990, AT1G80280, AT1G80831, AT2G01130, AT2G01422, AT2G01600, AT2G03505, AT2G04795,
AT2G05760, AT2G05786, AT2G10940, AT2G14045, AT2G14850, AT2G14870, AT2G14880, AT2G16240, AT2G16245, AT2G16790, AT2G16800, AT2G17060, AT2G17990, AT2G18600, AT2G18670, AT2G18740, AT2G19700, AT2G19710, AT2G21235, AT2G21640, AT2G23070, AT2G23680, AT2G23700, AT2G23830, AT2G24140,
AT2G24330, AT2G24395, AT2G24440, AT2G24550, AT2G25430, AT2G25790, AT2G26920, AT2G27420, AT2G27500, AT2G27850, AT2G28320, AT2G29679, AT2G29930, AT2G30160, AT2G31090, AT2G32070, AT2G32840, AT2G32905, AT2G33360, AT2G33390, AT2G33435, AT2G33620, AT2G34140, AT2G34186, AT2G35080,
AT2G35090, AT2G35390, AT2G35410, AT2G35880, AT2G36290, AT2G36550, AT2G36600, AT2G36810, AT2G36835, AT2G37100, AT2G37530, AT2G37610, AT2G37890, AT2G38160, AT2G38365, AT2G38690, AT2G38695, AT2G38970, AT2G39170, AT2G39300, AT2G39390, AT2G39980, AT2G40110, AT2G40120, AT2G40360,
AT2G40520, AT2G41040, AT2G41250, AT2G41330, AT2G41980, AT2G42110, AT2G42520, AT2G42700, AT2G43110, AT2G44090, AT2G44220, AT2G44310, AT2G44360, AT2G44430, AT2G44940, AT2G46200, AT2G46308, AT2G46940, AT2G47480, AT2G47960, AT2G48000, AT3G01185, AT3G01850, AT3G01860, AT3G02290,
AT3G02330, AT3G02340, AT3G02360, AT3G02820, AT3G03240, AT3G03280, AT3G03770, AT3G04040, AT3G04180, AT3G04181, AT3G04890, AT3G05070, AT3G05545, AT3G06142, AT3G06660, AT3G07115, AT3G07500, AT3G07870, AT3G09440, AT3G09500, AT3G09620, AT3G10526, AT3G10760, AT3G10910, AT3G10912,
AT3G10990, AT3G11000, AT3G11210, AT3G11490, AT3G11760, AT3G11880, AT3G13062, AT3G13440, AT3G13500, AT3G13686, AT3G13800, AT3G14100, AT3G14700, AT3G14855, AT3G15300, AT3G15605, AT3G15610, AT3G15630, AT3G17580, AT3G17640, AT3G17710, AT3G17800, AT3G18640, AT3G18773, AT3G19020,
AT3G19030, AT3G21215, AT3G21610, AT3G21810, AT3G22070, AT3G22440, AT3G23300, AT3G23470, AT3G23740, AT3G24020, AT3G24190, AT3G24518, AT3G24610, AT3G25590, AT3G25640, AT3G25870, AT3G26470, AT3G26700, AT3G30460, AT3G44160, AT3G45820, AT3G45830, AT3G47250, AT3G47510, AT3G47543,
AT3G47550, AT3G48390, AT3G48460, AT3G48900, AT3G49350, AT3G49400, AT3G49410, AT3G49900, AT3G51110, AT3G52240, AT3G52250, AT3G52610, AT3G52900, AT3G53190, AT3G54120, AT3G54150, AT3G54160, AT3G54440, AT3G54790, AT3G56320, AT3G56330, AT3G56600, AT3G56760, AT3G57710, AT3G57810,
AT3G57940, AT3G57990, AT3G59110, AT3G59910, AT3G59926, AT3G60520, AT3G60690, AT3G61170, AT3G61670, AT3G62200, AT3G62270, AT3G62630, AT3G62790, AT4G00170, AT4G00305, AT4G00940, AT4G01575, AT4G02620, AT4G02630, AT4G04960, AT4G10940, AT4G11405, AT4G11440, AT4G11560, AT4G12050,
AT4G12710, AT4G13110, AT4G13530, AT4G13990, AT4G14250, AT4G14450, AT4G14620, AT4G14622, AT4G14990, AT4G15000, AT4G15160, AT4G15450, AT4G15630, AT4G16442, AT4G16447, AT4G16750, AT4G16765, AT4G17085, AT4G17260, AT4G17565, AT4G17650, AT4G17720, AT4G18060, AT4G18070, AT4G18630,
AT4G19010, AT4G19180, AT4G19200, AT4G19220, AT4G19360, AT4G19410, AT4G19880, AT4G19970, AT4G21240, AT4G21920, AT4G22000, AT4G22233, AT4G22280, AT4G22820, AT4G22980, AT4G23720, AT4G24231, AT4G24265, AT4G24350, AT4G24590, AT4G24750, AT4G24820, AT4G25290, AT4G25300, AT4G25635,
AT4G25870, AT4G26460, AT4G26470, AT4G28703, AT4G28930, AT4G29680, AT4G31000, AT4G31140, AT4G31240, AT4G31248, AT4G31880, AT4G32140, AT4G32160, AT4G32330, AT4G32350, AT4G32600, AT4G33040, AT4G33160, AT4G33770, AT4G34140, AT4G34750, AT4G34930, AT4G35295, AT4G35500, AT4G36520,
AT4G36970, AT4G37030, AT4G37090, AT4G37110, AT4G37170, AT4G37175, AT4G37220, AT4G37520, AT4G37660, AT4G38780, AT4G38781, AT4G38790, AT4G39195, AT4G39270, AT4G39360, AT4G39790, AT4G39900, AT4G40011, AT5G01030, AT5G01542, AT5G01720, AT5G01850, AT5G02280, AT5G02570, AT5G02950,
AT5G03250, AT5G03380, AT5G03980, AT5G03990, AT5G04250, AT5G04460, AT5G04760, AT5G05010, AT5G05365, AT5G05510, AT5G05520, AT5G06350, AT5G06830, AT5G07315, AT5G07600, AT5G07610, AT5G07790, AT5G08110, AT5G08350, AT5G08540, AT5G08750, AT5G09445, AT5G09880, AT5G10210, AT5G10740,
AT5G10745, AT5G11080, AT5G11360, AT5G11480, AT5G11490, AT5G11900, AT5G12320, AT5G12350, AT5G12400, AT5G12900, AT5G13030, AT5G13770, AT5G13917, AT5G14210, AT5G15022, AT5G15790, AT5G15815, AT5G15820, AT5G16110, AT5G16200, AT5G16520, AT5G16590, AT5G16680, AT5G17850, AT5G18130,
AT5G18260, AT5G18490, AT5G18610, AT5G18700, AT5G18710, AT5G18750, AT5G19250, AT5G19420, AT5G19430, AT5G19920, AT5G20100, AT5G20610, AT5G21960, AT5G22210, AT5G22550, AT5G22820, AT5G22920, AT5G23610, AT5G23820, AT5G24130, AT5G24390, AT5G24460, AT5G25040, AT5G25240, AT5G25280,
AT5G25580, AT5G26330, AT5G26990, AT5G27860, AT5G35200, AT5G35460, AT5G35960, AT5G36230, AT5G37210, AT5G37310, AT5G38490, AT5G38510, AT5G38640, AT5G39580, AT5G39581, AT5G40000, AT5G40460, AT5G40860, AT5G40945, AT5G41060, AT5G41100, AT5G41330, AT5G41380, AT5G41560, AT5G41620,
AT5G41640, AT5G41650, AT5G41940, AT5G42200, AT5G42350, AT5G42360, AT5G42470, AT5G42860, AT5G42940, AT5G42950, AT5G43745, AT5G43830, AT5G44040, AT5G44090, AT5G44575, AT5G45190, AT5G45280, AT5G45440, AT5G46850, AT5G47170, AT5G47330, AT5G47390, AT5G47400, AT5G47690, AT5G48460,
AT5G48630, AT5G48800, AT5G48900, AT5G49015, AT5G49152, AT5G49448, AT5G49470, AT5G49530, AT5G50000, AT5G50780, AT5G51180, AT5G51300, AT5G51340, AT5G51510, AT5G51920, AT5G52070, AT5G52280, AT5G52430, AT5G52882, AT5G53144, AT5G53220, AT5G53480, AT5G53750, AT5G53930, AT5G53940,
AT5G54030, AT5G54165, AT5G55860, AT5G57120, AT5G57150, AT5G57170, AT5G57210, AT5G57270, AT5G57330, AT5G57700, AT5G58030, AT5G58375, AT5G59055, AT5G59830, AT5G60400, AT5G61220, AT5G62780, AT5G62800, AT5G63640, AT5G64120, AT5G64220, AT5G64341, AT5G64342, AT5G64343, AT5G64430,
AT5G64710, AT5G65000, AT5G65005, AT5G65220, AT5G65920, AT5G65990, AT5G66050, AT5G66580, AT5G66658, AT5G66950, AT5G67000, AT5G67488, ATB BETA, ATBRXL2, ATE1, ATERDJ2A, ATGP4, ATH1, ATHM2, ATMRK1, ATR2, AtVEX1, B160, BAS1, BEE1,
BGLU40, bHLH115, BKI1, BMY3, BOA, BRCA2B, BRCC36A, BRG1, BRL3, BRM, BRXL4, BSK9, BSL2, bZIP1, bZIP44, bZIP52, CAM4, Cand1, CAT2, CAT6, CBL9, CCoAOMT1, CCR1, CCT2, CDC48,
CDC6, CDF2, CDI, CDKB2;2, CENP-C, CER1, CES101, CID10, CID12, CID7, CIL, CKA3, CKB2, ckl12, CLE41, CLE44, CML38, CMT2, COL9, CPK7, CRF10, CRF5, CRF7, CRK27, CRK3,
CRY2, CSLA02, CSN5A, CuAO1, CVL1, CXE12, CXE5, CYCT1;4, CYP51G1, CYP705A21, CYP714A2, CYP81D1, D6PKL2, DBP1, DFC, DGK4, DGK7, DME, DML2, DMP2, DRL1, DRT102, DSEL, DTA2, DYL1,
E2F3, EB1a, EB1B, ECA2, EDA14, EDA32, EDA6, EDL2, eEF-1Bb1, EIF2 BETA, eIFiso4G2, ELF4-L3, ELF7, ELIP2, EMB1080, EMB2816, EMB3006, EMB3105, EMB3143, EML1, EML3, ENGase85A, ERF8, ESL1, ETC2,
ETO1, EX2, EXO70D1, EXPA1, EXPA15, EXPA20, EXPA9, EXPB3, FBP, FEY, FH6, FHIT, FIP1[V], FLC, FLD, FLOT1, FLS2, FNR2, FOLK, FP6, FRS4, FRS8, FUR1, FZR2, G6PD2,
GAMMA-TIP, GASA5, GATA5, GAUT14, GDH2, GDI1, GDU4, GEM, GEX2, GIF2, GLIP4, GLTP1, GNA1, GPAT3, GPP1, GPT1, GR-RBP6, GRF1, GRF6, GRL, GSL11, GSL8, GTE2, GUS2, HAB1,
HAC5, HAE, HAT1, HB-2, HDA05, HDG1, HEXO3, HMA1, HMGB6, HSFA6B, Hsp70-2, HSP81-2, HSP91, IAA11, IDD5, IDH-III, ILP1, ING1, IQD14, iqd2, IQD31, IRX15-L, J2, J3, JAL33,
JAZ10, JAZ8, JMJD5, KAB1, KICP-02, KIPK, KNAT1, KRP6, KUP11, La1, LBD4, LCB1, LCR, LCR69, LECRKA4.2, LGO, LHCB2.1, LHT2, LIL3:1, LOS4, LPPepsilon1, LRB1, LRX2, LUL4, LYM1,
MAF1, MAG1, MAP3KA, MAP70-4, MAPKKK16, MAPKKK21, MBD1, MBD9, MBR2, MDH, MEE44, MES13, MET18, MGT10, MGT3, MIR159a, MIR168a, MKK5, MMT, MNS2, MOB1-like, MOD1, MPK4, MRB1, MS5,
MSH1, mtLPD2, MYB12, MYB3, MYB50, MYB6, NAC053, NAD-ME2, NADP-ME2, NAP1;3, NAT8, NCLPP7, NDC1, NDL1, NDPK2, NET1D, NF-YA5, NHX3, NIC1, NOV, NPSN13, NRAMP1, NRP1, NRPA2, NRPB3,
NRPD1A, NRPD7, NTF2B, NTT, NUDT7, NUP1, OPT3, OPT5, PAP2, PAP28, PAS1, PBL1, PBP1, pde194, PDIL1-5, PDIL2-3, PDLP6, PEPR1, PETC, PEX11C, PEX14, PFD6, PHO2, PHT4;2, PHT4;5,
PHV, PIN1, PIN4, PIP1C, PIP3, PKL, PLAT3, PLP9, PnsB5, POLGAMMA1, POLGAMMA2, PP2A-4, PPAN, PPC2, PRA1.A3, PRA1.B4, PRAF1, PROT2, PRS2, PS1, PUB17, PUB26, PUM5, PUM9, PUP11,
PUR ALPHA-1, PUT4, QKY, RAB18, RAB1A, RAB7A, RABA4C, RAC10, RAC6, RAD51C, RALF1, RALFL33, RAN1, RAPTOR2, RAV2, RBL4, RBP47C, RCI2A, RDUF1, RECQSIM, RER1B, REV, RGS1, RKF3, RLK902,
RLP46, RLP57, RLT2, RNR1, ROC2, ROF1, RPA70D, RPK1, RPL27, RPT2, RPT4A, RPT5A, RR18, RTFL12, RTFL8, RVE1, SAC51, SAP10, SAP18, SAUR21, SBE2.2, SCAB1, SCL3, SCL30, scpl50,
SCRL22, SCY1, SEC8, SETH5, SEU, SGA2, SGS3, SKIP, SKIP16, SKIP2, sks18, SLAH2, SLD2, SMC5, SMP2, SNAP33, SNL2, SNRK2.7, SOG1, SOM, SPD1, SPK1, SPS1F, SS2, SUO,
SUVH3, SVL3, SWAP70, SYP23, SYP41, SYTC, TAC1, TAS1C, TBL32, TED4, TFL2, TGA3, TLP9, TOC33, TOC34, TPS4, TRFL7, TRIP-1, TRM10, TRM25, TRM8, TRP1, TRZ1, TT2, TTL4,
UBC18, UBC20, UBC30, UBP15, UBP9, UBQ10, UBQ3, UCH1, UGP3, UGT72B3, UGT73B1, UGT73B2, UGT84A2, ULP1D, UNE12, UPF3, UPL5, UXS5, VAG2, VAL3, VAM3, VAR1, VLN2, VPS35C, VPS9B,
VTC5, VTE5, WIH1, WIP1, WOX12, WRKY31, WRKY40, WRKY54, XBAT34, XPB2, XTH8, Y14, YSL8, ZAT6, ZFHD1, ZFP3, ZFP5, ZIGA4
